A KEGG organism pathway
Organism: Mycolicibacterium farcinogenes (Prokaryotes > Bacteria > Actinomycetota > Mycolicibacterium)
Projected from a reference pathway through KEGG orthologs, so not all of it need apply to this organism.

Reactions:
  1D-myo-Inositol 3-phosphate => myo-Inositol. 1D-myo-Inositol 3-phosphate + H2O <=> myo-Inositol + Orthophosphate (R01187, EC 3.1.3.25). Catalysed by myo-inositol-1(or 4)-monophosphatase: K6L26_17390, K6L26_17865, K6L26_19240.
  Inositol 1-phosphate => myo-Inositol. Inositol 1-phosphate + H2O <=> myo-Inositol + Orthophosphate (R01185, EC 3.1.3.25). Catalysed by myo-inositol-1(or 4)-monophosphatase: K6L26_17390, K6L26_17865, K6L26_19240.
  3-Oxopropanoate => Acetyl-CoA. 3-Oxopropanoate + CoA + NAD+ <=> Acetyl-CoA + CO2 + NADH + H+ (R00705, EC 1.2.1.18, 1.2.1.27). Catalysed by malonate-semialdehyde dehydrogenase (acetylating) / methylmalonate-semialdehyde dehydrogenase: K6L26_20550, K6L26_25150.
  3-Oxopropanoate => Acetyl-CoA. 3-Oxopropanoate + CoA + NADP+ <=> Acetyl-CoA + CO2 + NADPH + H+ (R00706, EC 1.2.1.18). Catalysed by malonate-semialdehyde dehydrogenase (acetylating) / methylmalonate-semialdehyde dehydrogenase: K6L26_20550, K6L26_25150.
  Glycerone phosphate => D-Glyceraldehyde 3-phosphate. D-Glyceraldehyde 3-phosphate <=> Glycerone phosphate (R01015, EC 5.3.1.1). Catalysed by triosephosphate isomerase (TIM): tpiA (K6L26_18020).
  1D-myo-Inositol 3-phosphate => 1-Phosphatidyl-1D-myo-inositol 3-phosphate. 1D-myo-Inositol 3-phosphate + CDP-diacylglycerol <=> 1-Phosphatidyl-1D-myo-inositol 3-phosphate + CMP (R13328, EC 2.7.8.-). Catalysed by phosphatidylinositol phosphate synthase: K6L26_18805.
  myo-Inositol 4-phosphate => myo-Inositol. myo-Inositol 4-phosphate + H2O <=> myo-Inositol + Orthophosphate (R01186, EC 3.1.3.25). Catalysed by myo-inositol-1(or 4)-monophosphatase: K6L26_17390, K6L26_17865, K6L26_19240.
  D-Glucose 6-phosphate <=> 1D-myo-Inositol 3-phosphate (R07324, EC 5.5.1.4). Catalysed by myo-inositol-1-phosphate synthase: K6L26_01445.

The pathway described above: Inositol phosphate metabolism - Mycolicibacterium farcinogenes
KEGG pathway mfg00562
Class: Metabolism > Carbohydrate metabolism
